L-phenylalanine biosynthesis in Neisseria cinerea

Class: Amino-acid biosynthesis. Proteins placed by automatic annotation (unreviewed entries).

Sub-pathway: phenylpyruvate from prephenate
Step 1 of 1: prephenate dehydratase (EC 4.2.1.51); chorismate mutase (EC 5.4.99.5). Genes: pheA (I6G28_02260, A0A7T3ESY3)
  prephenate + H(+) = 3-phenylpyruvate + CO2 + H2O [RHEA:21648]
  chorismate = prephenate [RHEA:13897]
